Protein lipoylation via endogenous pathway in Cavia porcellus

Class: Protein modification. Proteins placed by automatic annotation (unreviewed entries).

Sub-pathway: protein N(6)-(lipoyl)lysine from octanoyl-[acyl-carrier-protein]
Step 1 of 2: lipoyl(octanoyl) transferase (EC 2.3.1.181). Genes: Lipt2 (H0W8B7)
  octanoyl-[ACP] + L-lysyl-[protein] = N(6)-octanoyl-L-lysyl-[protein] + holo-[ACP] + H(+) [RHEA:17665]
Step 2 of 2: lipoyl synthase (EC 2.8.1.8). Genes: LIAS (H0V3D8)
  [[Fe-S] cluster scaffold protein carrying a second [4Fe-4S](2+) cluster] + N(6)-octanoyl-L-lysyl-[protein] + 2 oxidized [2Fe-2S]-[ferredoxin] + 2 S-adenosyl-L-methionine + 4 H(+) = [[Fe-S] cluster scaffold protein] + N(6)-[(R)-dihydrolipoyl]-L-lysyl-[protein] + 4 Fe(3+) + 2 hydrogen sulfide + 2 5'-deoxyadenosine + 2 L-methionine + 2 reduced [2Fe-2S]-[ferredoxin] [RHEA:16585]
